Menaquinone biosynthesis in Pseudoalteromonas ruthenica

Class: Quinol/quinone metabolism. Proteins placed by automatic annotation (unreviewed entries).

Sub-pathway: menaquinol from 1,4-dihydroxy-2-naphthoate
Step 2 of 2: demethylmenaquinone methyltransferase (EC 2.1.1.163); 2-methoxy-6-polyprenyl-1,4-benzoquinol methylase (EC 2.1.1.201). Genes: ubiE (TW72_16010, A0A0F4PPL8)
  a 2-demethylmenaquinol + S-adenosyl-L-methionine = a menaquinol + S-adenosyl-L-homocysteine + H(+) [RHEA:42640]
  a 2-methoxy-6-(all-trans-polyprenyl)benzene-1,4-diol + S-adenosyl-L-methionine = a 5-methoxy-2-methyl-3-(all-trans-polyprenyl)benzene-1,4-diol + S-adenosyl-L-homocysteine + H(+) [RHEA:28286]
